AGORA2 Ruthenibacterium lactatiformans 668, a genome-scale metabolic model of Ruthenibacterium lactatiformans 668: subsystems with one or two reactions

Glutathione metabolism
- L-cysteinylglycine + H2O -> L-cysteine + Glycine in the cytosol. Alanyl Aminopeptidase (Cys-Gly) (EC 3.4.11.1, 3.4.11.2, 3.4.11.23, 3.4.13.-, 3.4.13.18), encoded by ASJ35_RS08910 or ASJ35_RS06195.
- L-cysteinylglycine + L-glutamate -> Reduced glutathione + H2O in the cytosol. Gamma-glutamyltransferase (EC 2.3.2.2), no gene assigned.

Biotin metabolism
- Holocarboxylase (biotin covalent bound to Lys residue of apoC) + ATP + Bicarbonate -> ADP + Carboxybiotin-carboxyl-carrier protein + H+ + phosphate in the cytosol. biotin-carboxyl-carrier-protein:carbon-dioxide ligase (ADP-forming), encoded by ASJ35_RS03385 and ASJ35_RS15365 and unknown genes.
- S-Adenosyl-L-methionine + Dethiobiotin + Sulfur -> Biotin + 5-Deoxyadenosine + H+ + L-methionine in the cytosol. Biotin synthase (EC 2.8.1.6), encoded by ASJ35_RS15560.

Benzoate degradation
- 2-Carboxy-2,5-dihydro-5-oxofuran-2-acetate + H+ -> 5-Oxo-4,5-dihydrofuran-2-acetate + CO2 in the cytosol. 4-carboxymuconolactone decarboxylase (EC 4.1.1.44), encoded by ASJ35_RS01540 or ASJ35_RS01550.
- cis,cis-Muconate + H+ <-> mucolactone in the cytosol. muconate cycloisomerase (EC 5.5.1.1), encoded by ASJ35_RS08715.

Heme synthesis
- Coproporphyrinogen III + 2 H+ + O2 -> 2 CO2 + 2 H2O + Protoporphyrinogen IX in the cytosol. Coproporphyrinogen Oxidase (O2 Required) (EC 1.3.3.3), encoded by ASJ35_RS11540.

Others
- NG,NG-Dimethyl-L-arginine + H2O <-> L-citrulline + Dimethylamine in the cytosol. NG,NG-Dimethyl-L-arginine dimethylamidohydrolase (EC 3.5.3.18), encoded by ASJ35_RS11095.

Nucleotide sugar metabolism
- dTTP + D-Glucose 1-phosphate + H+ -> dTDP-glucose(2-) + Diphosphate in the cytosol. Glucose-1-Phosphate Thymidylyltransferase (EC 2.7.7.24), encoded by ASJ35_RS05245.

Urea cycle
- L-Glutamate 5-semialdehyde -> 1-Pyrroline-5-carboxylate + H2O + H+ in the cytosol. L-Glutamate 5-Semialdehyde Dehydratase (Spontaneous), no gene assigned.

Squalene and cholesterol synthesis
- Isopentenyl diphosphate <-> Dimethylallyl diphosphate in the cytosol. Isopentenyl-Diphosphate D-Isomerase (EC 5.3.3.2), no gene assigned.

Unassigned
- H+ + Oxaloacetate -> CO2 + Pyruvate in the cytosol. Oxaloacetate Decarboxylase (EC 1.1.1.38, 1.1.1.40, 4.1.1.-, 4.1.1.3), encoded by ASJ35_RS15360 or (ASJ35_RS00295 or ASJ35_RS00070).
- ATP + D-glycerate -> 3-Phospho-D-glycerate + ADP + H+ in the cytosol. ATP:(R)-Glycerate 3-Phosphotransferase Ec:2.7.1.31, encoded by ASJ35_RS15710.

Oxidative phosphorylation
- H2O + Diphosphate -> H+ + 2 phosphate in the cytosol. Inorganic Diphosphatase (EC 3.6.1.1), encoded by ASJ35_RS04510.

Lipopolysaccharide biosynthesis
- dTDP-4-dehydro-6-deoxy-L-mannose(2-) + H+ + NADPH <-> dTDP-L-rhamnose + NADP+ in the cytosol. dTDP-4-dehydrorhamnose reductase, reversible (EC 1.1.1.133), encoded by ASJ35_RS05240.

ROS detoxification
- Hydrogen peroxide + Reduced thioredoxin -> 2 H2O + Oxidized thioredoxin in the cytosol. hydrogen peroxide reductase (thioredoxin) (EC 1.11.1.7), encoded by ASJ35_RS12175 or ASJ35_RS06350.

Thiamine metabolism
- ATP + L-cysteine + 1-deoxy-D-xylulose 5-phosphate + L-tyrosine -> 4-Hydroxy-benzyl alcohol + 4-Methyl-5-(2-phosphoethyl)-thiazole + L-alanine + AMP + CO2 + H2O + H+ + Diphosphate in the cytosol. thiazole phosphate synthesis, encoded by (ASJ35_RS03890 or ASJ35_RS10185) and unknown genes.
- ATP + Thiamin -> AMP + H+ + Thiamine diphosphate in the cytosol. Thiamin Pyrophosphokinase (Ec 2.7.6.2), encoded by ASJ35_RS15295.

Sulfur metabolism
- H+ + NADPH + Oxidized thioredoxin <-> NADP+ + Reduced thioredoxin in the cytosol. Thioredoxin reductase (EC 1.8.1.9), encoded by ASJ35_RS06345 or ASJ35_RS17925.